# Protein homeostasis > ubiquitin-proteasome system > membrane-associated protein degradation > ER-associated protein degradation (ERAD) > substrate extraction

Organism: Avicennia marina
Source: MapMan bin assignment (PLAZA 5.0)

Protein homeostasis > ubiquitin-proteasome system > membrane-associated protein degradation > ER-associated protein degradation (ERAD) > substrate extraction > substrate-to-CDC48 bridging factor (PUX1) (2):
- MSTRG.24067
- MSTRG.3110

Protein homeostasis > ubiquitin-proteasome system > membrane-associated protein degradation > ER-associated protein degradation (ERAD) > substrate extraction > membrane protein retrotranslocase (DFM1) (4):
- MSTRG.15977
- MSTRG.19544
- MSTRG.7227
- MSTRG.8839

Identifier: 19.2.4.2.2
Parent bin: Protein homeostasis > ubiquitin-proteasome system > membrane-associated protein degradation > ER-associated protein degradation (ERAD)
Child terms with annotated genes: Protein homeostasis > ubiquitin-proteasome system > membrane-associated protein degradation > ER-associated protein degradation (ERAD) > substrate extraction > substrate-to-CDC48 bridging factor (PUX1) (2); Protein homeostasis > ubiquitin-proteasome system > membrane-associated protein degradation > ER-associated protein degradation (ERAD) > substrate extraction > membrane protein retrotranslocase (DFM1) (4)
